Riboflavin metabolism - Nitratidesulfovibrio vulgaris Miyazaki F
KEGG pathway dvm00740
Organism: Nitratidesulfovibrio vulgaris Miyazaki F (Prokaryotes > Bacteria > Thermodesulfobacteriota > Nitratidesulfovibrio)
The steps and any description are KEGG's general ones. This genome's genes are matched to them by orthology.
Class: Metabolism > Metabolism of cofactors and vitamins

## Riboflavin biosynthesis, plants and bacteria, GTP => riboflavin/FMN/FAD (module M00125, partly present)
(1) GTP => 2,5-Diamino-6-(5-phospho-D-ribosylamino)pyrimidin-4(3H)-one. GTP + 4 H2O <=> Formate + 2,5-Diamino-6-(5-phospho-D-ribosylamino)pyrimidin-4(3H)-one + 2 Orthophosphate (R00425, EC 3.5.4.25). Catalysed by 3,4-dihydroxy 2-butanone 4-phosphate synthase / GTP cyclohydrolase II: DvMF_3093.
(2) 2,5-Diamino-6-(5-phospho-D-ribosylamino)pyrimidin-4(3H)-one => 5-Amino-6-(5'-phosphoribosylamino)uracil. 2,5-Diamino-6-(5-phospho-D-ribosylamino)pyrimidin-4(3H)-one + H2O <=> 5-Amino-6-(5'-phosphoribosylamino)uracil + Ammonia (R03459, EC 3.5.4.26). Catalysed by diaminohydroxyphosphoribosylaminopyrimidine deaminase / 5-amino-6-(5-phosphoribosylamino)uracil reductase: DvMF_3095.
(3) 5-Amino-6-(5'-phosphoribosylamino)uracil => 5-Amino-6-(5'-phospho-D-ribitylamino)uracil. 5-Amino-6-(5'-phospho-D-ribitylamino)uracil + NADP+ <=> 5-Amino-6-(5'-phosphoribosylamino)uracil + NADPH + H+ (R03458, EC 1.1.1.193). Catalysed by diaminohydroxyphosphoribosylaminopyrimidine deaminase / 5-amino-6-(5-phosphoribosylamino)uracil reductase: DvMF_3095.
(4) 5-Amino-6-(5'-phospho-D-ribitylamino)uracil => 5-Amino-6-(1-D-ribitylamino)uracil. Reaction R07280. No gene is listed for this step.
(5) New starting compound: D-Ribulose 5-phosphate => L-3,4-Dihydroxybutan-2-one 4-phosphate. D-Ribulose 5-phosphate <=> L-3,4-Dihydroxybutan-2-one 4-phosphate + Formate (R07281, EC 4.1.99.12). Catalysed by 3,4-dihydroxy 2-butanone 4-phosphate synthase: DvMF_2680; 3,4-dihydroxy 2-butanone 4-phosphate synthase / GTP cyclohydrolase II: DvMF_3093.
(6) 5-Amino-6-(1-D-ribitylamino)uracil + L-3,4-Dihydroxybutan-2-one 4-phosphate => 6,7-Dimethyl-8-(D-ribityl)lumazine. 5-Amino-6-(1-D-ribitylamino)uracil + L-3,4-Dihydroxybutan-2-one 4-phosphate <=> 6,7-Dimethyl-8-(D-ribityl)lumazine + 2 H2O + Orthophosphate (R04457, EC 2.5.1.78). Catalysed by 6,7-dimethyl-8-ribityllumazine synthase: DvMF_3092.
(7) 6,7-Dimethyl-8-(D-ribityl)lumazine => Riboflavin. 2 6,7-Dimethyl-8-(D-ribityl)lumazine <=> Riboflavin + 5-Amino-6-(1-D-ribitylamino)uracil (R00066, EC 2.5.1.9). Catalysed by riboflavin synthase: DvMF_3094.
(8) Riboflavin => FMN. ATP + Riboflavin <=> ADP + FMN (R00549, EC 2.7.1.26). Catalysed by riboflavin kinase / FMN adenylyltransferase: DvMF_1762.
(9) FMN => FAD. ATP + FMN <=> Diphosphate + FAD (R00161, EC 2.7.7.2). Catalysed by riboflavin kinase / FMN adenylyltransferase: DvMF_1762.

## Further reactions
Dimethylallyl phosphate + Reduced FMN => Prenylated FMNH2. Dimethylallyl phosphate + Reduced FMN <=> Prenylated FMNH2 + Orthophosphate (R11225, EC 2.5.1.129). Catalysed by flavin prenyltransferase: DvMF_2128.
Prenol => Dimethylallyl phosphate. Prenol + ATP <=> Dimethylallyl phosphate + ADP (R12897, EC 2.7.1.-). Catalysed by hydroxyethylthiazole kinase: DvMF_3006.
